A KEGG organism pathway
Organism: Polyangium aurulentum (Prokaryotes > Bacteria > Myxococcota > Polyangium)
Projected from a reference pathway through KEGG orthologs, so not all of it need apply to this organism.

Genes:
  E8A73_022135: LamG domain-containing protein [K01186; EC 3.2.1.18]

The pathway described above: Other glycan degradation - Polyangium aurulentum
KEGG pathway pauu00511
Class: Metabolism > Glycan biosynthesis and metabolism
